A KEGG organism pathway
Organism: Luteolibacter ambystomatis (Prokaryotes > Bacteria > Verrucomicrobiota > Luteolibacter)
Genes are placed on KEGG's reference pathway by orthology. The organism may not use every step.

Reactions
* L-Methionine => S-Adenosyl-L-methionine. Orthophosphate + Diphosphate + S-Adenosyl-L-methionine <=> ATP + L-Methionine + H2O (R00177, EC 2.5.1.6). Catalysed by S-adenosylmethionine synthetase: metK (KBB96_01670).
* cis-beta-D-Glucosyl-2-hydroxycinnamate => cis-2-Hydroxycinnamate. cis-beta-D-Glucosyl-2-hydroxycinnamate + H2O <=> cis-2-Hydroxycinnamate + D-Glucose (R04998, EC 3.2.1.21). Catalysed by beta-glucosidase: KBB96_20430.

This pathway is Biosynthesis of various plant secondary metabolites - Luteolibacter ambystomatis.
KEGG pathway lamb00999
Class: Metabolism > Biosynthesis of other secondary metabolites
